Organism: Gimesia chilikensis. Proteins placed by automatic annotation (unreviewed entries).

Sub-pathway: iminoaspartate from L-aspartate (oxidase route)
Step 1 of 1: L-aspartate oxidase (EC 1.4.3.16). Genes: nadB (HG66A1_58610, A0A517PXD0)
  L-aspartate + O2 = iminosuccinate + H2O2 [RHEA:25876]

Sub-pathway: nicotinate D-ribonucleotide from nicotinate
Step 1 of 1: nicotinate phosphoribosyltransferase (EC 6.3.4.21). Genes: pncB2 (HG66A1_47910, A0A517PUD9)
  5-phospho-alpha-D-ribose 1-diphosphate + nicotinate + ATP + H2O = nicotinate beta-D-ribonucleotide + ADP + phosphate + diphosphate [RHEA:36163]

Sub-pathway: nicotinate D-ribonucleotide from quinolinate
Step 1 of 1: nicotinate-nucleotide diphosphorylase (carboxylating) (EC 2.4.2.19). Genes: nadC (HG66A1_06560, A0A517PHM9)
  nicotinate beta-D-ribonucleotide + CO2 + diphosphate = quinolinate + 5-phospho-alpha-D-ribose 1-diphosphate + 2 H(+) [RHEA:12733]

Sub-pathway: deamido-NAD(+) from nicotinate D-ribonucleotide
Step 1 of 1: nicotinate-nucleotide adenylyltransferase (EC 2.7.7.18). Genes: nadD (HG66A1_46360, A0A517PTW6)
  nicotinate beta-D-ribonucleotide + ATP + H(+) = deamido-NAD(+) + diphosphate [RHEA:22860]

Sub-pathway: NAD(+) from deamido-NAD(+) (L-Gln route)
Step 1 of 1: NAD(+) synthase (glutamine-hydrolyzing) (EC 6.3.5.1). Genes: nadE_1 (HG66A1_04350, A0A517PH20), nadE_2 (HG66A1_47900, A0A517PUD0)
  deamido-NAD(+) + L-glutamine + ATP + H2O = L-glutamate + AMP + diphosphate + NAD(+) + H(+) [RHEA:24384]

Sub-pathway: NAD(+) from deamido-NAD(+) (ammonia route)
Step 1 of 1: NAD(+) synthase (EC 6.3.1.5). Genes: nadE_3 (HG66A1_49180, A0A517PUQ7)
  deamido-NAD(+) + NH4(+) + ATP = AMP + diphosphate + NAD(+) + H(+) [RHEA:21188]

Not placed at a step:
Other members. Genes: nadA (HG66A1_30060, A0A517PPA9)

Pathway: NAD(+) biosynthesis (cofactor biosynthesis) in Gimesia chilikensis.
